BIRC3
Organism: Homo sapiens

Predicted complexes listed under this subunit:
1. BCL10, BIRC3, MALT1 [hu.MAP3]
2. BCL10, BIRC3, MIS18BP1 [hu.MAP3]
3. BCL10, BIRC3, MIS18BP1, RAB20 [hu.MAP3]
4. BCL10, BIRC3, MIS18BP1, MALT1 [hu.MAP3]
5. BCL10, BIRC3, MIS18BP1, RAB20, MALT1 [hu.MAP3]
6. PRC1, LTBR, BIRC3, CCDC121, TCHP, CFAP263 [hu.MAP3]
7. CHEK1, PRDX3, CPOX, PRDX4, BIRC3, TWNK [Compleat, NetworkBlast]
8. PRDX3, CPOX, PRDX4, BIRC3, PDIA6, TWNK [Compleat, NetworkBlast]